Organism: Elaeis guineensis
Source: MapMan bin assignment (PLAZA 5.0)

Genes assigned to this bin (2):
- p5.00_sc00229_p0011
- p5.00_sc00152_p0006

MapMan bin: Nucleotide metabolism > deoxynucleotides > biosynthesis > ribonucleoside-diphosphate reductase heterodimer > small subunit
Identifier: 6.3.1.1.2
Parent bin: Nucleotide metabolism > deoxynucleotides > biosynthesis > ribonucleoside-diphosphate reductase heterodimer
